Lysine biosynthesis in Acinetobacter parvus DSM 16617 CIP 108168
Subsystem of EMBL GEMs Acinetobacter parvus DSM 16617 CIP 108168, a genome-scale metabolic model of Acinetobacter parvus DSM 16617 CIP 108168. It holds 3 reactions and 2 genes.
The model file names no subsystems; reactions are grouped by the subsystem or pathway that their identifiers have in BiGG, VMH, KEGG or MetaCyc, so a group may be only a fragment of its pathway.

- Acetyl-CoA + H2O + 2,3,4,5-Tetrahydrodipicolinate → CoA + N-Acetyl-L-2-amino-6-oxopimelate in the cytosol. L-2,3,4,5-tetrahydrodipicolinate N2-acetyltransferase (EC 2.3.1.89), encoded by ACFPRF_RS02940.
- L-Glutamate + N-Acetyl-L-2-amino-6-oxopimelate ⇌ 2-Oxoglutarate + N6-Acetyl-LL-2,6-diaminoheptanedioate in the cytosol. E N-acetyl-L,L-diaminopimelate aminotransferase (EC 2.6.1.-), encoded by ACFPRF_RS13015.
- H2O + N6-Acetyl-LL-2,6-diaminoheptanedioate ⇌ LL-2,6-Diaminoheptanedioate + Acetate in the cytosol. N-acetyl-L,L-diaminopimelate deacetylase (EC 3.5.1.47), no gene assigned.